Organism: Thermoleophilum album. Proteins placed by automatic annotation (unreviewed entries).

Sub-pathway: 2-amino-4-hydroxy-6-hydroxymethyl-7,8-dihydropteridine diphosphate from 7,8-dihydroneopterin triphosphate
Step 3 of 4: dihydroneopterin aldolase (EC 4.1.2.25). Genes: SAMN02745716_1067 (A0A1H6FNA7)
  7,8-dihydroneopterin = 6-hydroxymethyl-7,8-dihydropterin + glycolaldehyde [RHEA:10540]
Step 4 of 4: 2-amino-4-hydroxy-6-hydroxymethyldihydropteridine diphosphokinase (EC 2.7.6.3). Genes: SAMN02745716_1068 (A0A1H6FN91)
  6-hydroxymethyl-7,8-dihydropterin + ATP = (7,8-dihydropterin-6-yl)methyl diphosphate + AMP + H(+) [RHEA:11412]

Sub-pathway: 7,8-dihydrofolate from 2-amino-4-hydroxy-6-hydroxymethyl-7,8-dihydropteridine diphosphate and 4-aminobenzoate
Step 1 of 2: dihydropteroate synthase (EC 2.5.1.15). Genes: SAMN02745716_1066 (A0A1H6FR71)
  (7,8-dihydropterin-6-yl)methyl diphosphate + 4-aminobenzoate = 7,8-dihydropteroate + diphosphate [RHEA:19949]

Pathway: tetrahydrofolate biosynthesis (cofactor biosynthesis) in Thermoleophilum album.
